Riboflavin biosynthesis in Deinobacterium chartae

Class: Cofactor biosynthesis. Proteins placed by automatic annotation (unreviewed entries).

Sub-pathway: 2-hydroxy-3-oxobutyl phosphate from D-ribulose 5-phosphate
Step 1 of 1: 3,4-dihydroxy-2-butanone-4-phosphate synthase (EC 4.1.99.12); GTP cyclohydrolase II (EC 3.5.4.25). Genes: ribBA (HNR42_001655, A0A841I1C0)
  D-ribulose 5-phosphate = (2S)-2-hydroxy-3-oxobutyl phosphate + formate + H(+) [RHEA:18457]
  GTP + 4 H2O = 2,5-diamino-6-hydroxy-4-(5-phosphoribosylamino)-pyrimidine + formate + 2 phosphate + 3 H(+) [RHEA:23704]

Sub-pathway: 5-amino-6-(D-ribitylamino)uracil from GTP
Step 2 of 4: diaminohydroxyphosphoribosylaminopyrimidine deaminase (EC 3.5.4.26); 5-amino-6-(5-phosphoribosylamino)uracil reductase (EC 1.1.1.193). Genes: HNR42_001657 (A0A841I2F9)
  2,5-diamino-6-hydroxy-4-(5-phosphoribosylamino)-pyrimidine + H2O + H(+) = 5-amino-6-(5-phospho-D-ribosylamino)uracil + NH4(+) [RHEA:21868]
  5-amino-6-(5-phospho-D-ribitylamino)uracil + NADP(+) = 5-amino-6-(5-phospho-D-ribosylamino)uracil + NADPH + H(+) [RHEA:17845]

Sub-pathway: riboflavin from 2-hydroxy-3-oxobutyl phosphate and 5-amino-6-(D-ribitylamino)uracil
Step 1 of 2: 6,7-dimethyl-8-ribityllumazine synthase (EC 2.5.1.78). Genes: ribH (HNR42_001654, A0A841I1F3)
  (2S)-2-hydroxy-3-oxobutyl phosphate + 5-amino-6-(D-ribitylamino)uracil = 6,7-dimethyl-8-(1-D-ribityl)lumazine + phosphate + 2 H2O + H(+) [RHEA:26152]
